Organism: Solanum tuberosum
Source: MapMan bin assignment (Mercator4 v7, UniTato) (part 25 of 25)

Annotated, continued:
Sotub09g016340, Sotub09g016350, Sotub09g016360, Sotub09g016370, Sotub09g016380, Sotub09g016390, Sotub09g016410, Sotub09g016420, Sotub09g016440, Sotub09g016480, Sotub09g016580, Sotub09g016590, Sotub09g016640, Sotub09g016650, Sotub09g016700, Sotub09g016750, Sotub09g016790, Sotub09g016870, Sotub09g017000, Sotub09g017090, Sotub09g017120, Sotub09g017130, Sotub09g017140, Sotub09g017150, Sotub09g017190,
Sotub09g017200, Sotub09g017240, Sotub09g017250, Sotub09g017370, Sotub09g017410, Sotub09g017420, Sotub09g017450, Sotub09g017510, Sotub09g017540, Sotub09g017550, Sotub09g017580, Sotub09g017590, Sotub09g017610, Sotub09g017640, Sotub09g017680, Sotub09g017700, Sotub09g017710, Sotub09g017800, Sotub09g017920, Sotub09g017930, Sotub09g017940, Sotub09g017970, Sotub09g018000, Sotub09g018010, Sotub09g018050,
Sotub09g018080, Sotub09g018100, Sotub09g018140, Sotub09g018170, Sotub09g018180, Sotub09g018190, Sotub09g018210, Sotub09g018220, Sotub09g018230, Sotub09g018240, Sotub09g018250, Sotub09g018260, Sotub09g018270, Sotub09g018360, Sotub09g018460, Sotub09g018480, Sotub09g018530, Sotub09g018570, Sotub09g018620, Sotub09g018650, Sotub09g018680, Sotub09g018710, Sotub09g018730, Sotub09g018760, Sotub09g018780,
Sotub09g018890, Sotub09g018910, Sotub09g018940, Sotub09g018950, Sotub09g018980, Sotub09g018990, Sotub09g019060, Sotub09g019070, Sotub09g019270, Sotub09g019310, Sotub09g019410, Sotub09g019520, Sotub09g019680, Sotub09g019710, Sotub09g019760, Sotub09g019800, Sotub09g019930, Sotub09g020060, Sotub09g020210, Sotub09g020240, Sotub09g020250, Sotub09g020740, Sotub09g020750, Sotub09g020800, Sotub09g020820,
Sotub09g020830, Sotub09g020840, Sotub09g020850, Sotub09g020920, Sotub09g020970, Sotub09g021070, Sotub09g021090, Sotub09g021100, Sotub09g021110, Sotub09g021300, Sotub09g021330, Sotub09g021400, Sotub09g021420, Sotub09g021450, Sotub09g021460, Sotub09g021470, Sotub09g021530, Sotub09g021560, Sotub09g021570, Sotub09g021640, Sotub09g021700, Sotub09g021820, Sotub09g021890, Sotub09g021980, Sotub09g022160,
Sotub09g022320, Sotub09g022550, Sotub09g022560, Sotub09g022570, Sotub09g022600, Sotub09g022720, Sotub09g023140, Sotub09g023260, Sotub09g023430, Sotub09g023610, Sotub09g023890, Sotub09g024120, Sotub09g024130, Sotub09g024150, Sotub09g024190, Sotub09g024230, Sotub09g024250, Sotub09g024300, Sotub09g024440, Sotub09g024450, Sotub09g024590, Sotub09g024780, Sotub09g024790, Sotub09g024800, Sotub09g024820,
Sotub09g024870, Sotub09g024940, Sotub09g025030, Sotub09g025040, Sotub09g025060, Sotub09g025180, Sotub09g025770, Sotub09g025950, Sotub09g026170, Sotub09g026520, Sotub09g026550, Sotub09g026830, Sotub09g027060, Sotub09g027180, Sotub09g027190, Sotub09g027200, Sotub09g027350, Sotub09g027360, Sotub09g027370, Sotub09g027380, Sotub09g027390, Sotub09g027400, Sotub09g027410, Sotub09g027420, Sotub09g027430,
Sotub09g027440, Sotub09g027450, Sotub09g027460, Sotub09g027470, Sotub09g027480, Sotub09g027490, Sotub09g027500, Sotub09g027520, Sotub09g027540, Sotub09g027560, Sotub09g027580, Sotub09g027590, Sotub09g027600, Sotub09g027660, Sotub09g027710, Sotub09g027970, Sotub09g028000, Sotub09g028010, Sotub09g028020, Sotub09g028090, Sotub09g028100, Sotub09g028130, Sotub09g028140, Sotub09g028160, Sotub09g028170,
Sotub09g028200, Sotub09g028220, Sotub09g028230, Sotub09g028380, Sotub09g028390, Sotub09g028400, Sotub09g028440, Sotub09g028460, Sotub09g028470, Sotub09g028480, Sotub09g028490, Sotub09g028590, Sotub09g028620, Sotub09g028700, Sotub09g028910, Sotub09g028930, Sotub09g028940, Sotub09g029020, Sotub09g029060, Sotub09g029160, Sotub09g029220, Sotub09g029380, Sotub09g029430, Sotub09g029440, Sotub09g030130,
Sotub09g030310, Sotub09g030360, Sotub09g030540, Sotub09g030550, Sotub09g030630, Sotub09g030790, Sotub09g030830, Sotub09g030850, Sotub09g030860, Sotub09g030960, Sotub09g031010, Sotub09g031150, Sotub09g031340, Sotub09g031460, Sotub09g031470, Sotub09g031520, Sotub09g031540, Sotub09g031550, Sotub09g031560, Sotub09g031570, Sotub09g031580, Sotub09g031600, Sotub09g031610, Sotub10g005000, Sotub10g005300,
Sotub10g005410, Sotub10g005660, Sotub10g006240, Sotub10g006680, Sotub10g006760, Sotub10g006820, Sotub10g006900, Sotub10g007040, Sotub10g007100, Sotub10g007460, Sotub10g007740, Sotub10g007790, Sotub10g008020, Sotub10g008200, Sotub10g008210, Sotub10g008270, Sotub10g008370, Sotub10g008600, Sotub10g008750, Sotub10g008760, Sotub10g008770, Sotub10g008820, Sotub10g008930, Sotub10g008940, Sotub10g008970,
Sotub10g008980, Sotub10g009290, Sotub10g009350, Sotub10g009480, Sotub10g009550, Sotub10g009620, Sotub10g009630, Sotub10g009640, Sotub10g009770, Sotub10g009800, Sotub10g009870, Sotub10g009950, Sotub10g010070, Sotub10g010200, Sotub10g010240, Sotub10g010250, Sotub10g010280, Sotub10g010380, Sotub10g010410, Sotub10g010460, Sotub10g010470, Sotub10g010480, Sotub10g010490, Sotub10g010520, Sotub10g010530,
Sotub10g010550, Sotub10g010590, Sotub10g010600, Sotub10g010620, Sotub10g010630, Sotub10g010660, Sotub10g010670, Sotub10g010700, Sotub10g010730, Sotub10g010760, Sotub10g010890, Sotub10g010920, Sotub10g010940, Sotub10g010960, Sotub10g010990, Sotub10g011070, Sotub10g011080, Sotub10g011150, Sotub10g011190, Sotub10g011200, Sotub10g011280, Sotub10g011310, Sotub10g011340, Sotub10g011380, Sotub10g011390,
Sotub10g011400, Sotub10g011430, Sotub10g011470, Sotub10g011480, Sotub10g011490, Sotub10g011510, Sotub10g011580, Sotub10g011640, Sotub10g011650, Sotub10g011660, Sotub10g011750, Sotub10g011760, Sotub10g011770, Sotub10g011810, Sotub10g011830, Sotub10g011950, Sotub10g012030, Sotub10g012040, Sotub10g012110, Sotub10g012120, Sotub10g012140, Sotub10g012160, Sotub10g012170, Sotub10g012190, Sotub10g012230,
Sotub10g012240, Sotub10g012270, Sotub10g012300, Sotub10g012440, Sotub10g012450, Sotub10g012460, Sotub10g012610, Sotub10g012790, Sotub10g012840, Sotub10g012860, Sotub10g012940, Sotub10g012960, Sotub10g012990, Sotub10g013000, Sotub10g013010, Sotub10g013030, Sotub10g013080, Sotub10g013100, Sotub10g013120, Sotub10g013130, Sotub10g013140, Sotub10g013160, Sotub10g013210, Sotub10g013240, Sotub10g013270,
Sotub10g013320, Sotub10g013340, Sotub10g013350, Sotub10g013370, Sotub10g013390, Sotub10g013400, Sotub10g013410, Sotub10g013430, Sotub10g013440, Sotub10g013520, Sotub10g013530, Sotub10g013550, Sotub10g013580, Sotub10g013620, Sotub10g013630, Sotub10g013640, Sotub10g013650, Sotub10g013690, Sotub10g013720, Sotub10g013840, Sotub10g013860, Sotub10g013870, Sotub10g013880, Sotub10g013920, Sotub10g013950,
Sotub10g013970, Sotub10g013980, Sotub10g014000, Sotub10g014010, Sotub10g014040, Sotub10g014070, Sotub10g014080, Sotub10g014090, Sotub10g014110, Sotub10g014160, Sotub10g014180, Sotub10g014190, Sotub10g014260, Sotub10g014290, Sotub10g014360, Sotub10g014380, Sotub10g014390, Sotub10g014400, Sotub10g014410, Sotub10g014420, Sotub10g014430, Sotub10g014460, Sotub10g014610, Sotub10g014650, Sotub10g014660,
Sotub10g014680, Sotub10g014690, Sotub10g014800, Sotub10g014870, Sotub10g014920, Sotub10g014940, Sotub10g014990, Sotub10g015020, Sotub10g015030, Sotub10g015040, Sotub10g015100, Sotub10g015110, Sotub10g015170, Sotub10g015220, Sotub10g015230, Sotub10g015240, Sotub10g015260, Sotub10g015290, Sotub10g015320, Sotub10g015350, Sotub10g015370, Sotub10g015420, Sotub10g015440, Sotub10g015460, Sotub10g015530,
Sotub10g015550, Sotub10g015650, Sotub10g015670, Sotub10g015710, Sotub10g015730, Sotub10g015750, Sotub10g015760, Sotub10g015770, Sotub10g015800, Sotub10g015810, Sotub10g015820, Sotub10g015840, Sotub10g015850, Sotub10g015890, Sotub10g015970, Sotub10g015990, Sotub10g016050, Sotub10g016100, Sotub10g016130, Sotub10g016210, Sotub10g016220, Sotub10g016350, Sotub10g016520, Sotub10g016540, Sotub10g016630,
Sotub10g016660, Sotub10g016680, Sotub10g016710, Sotub10g016720, Sotub10g016750, Sotub10g016790, Sotub10g016800, Sotub10g016830, Sotub10g016880, Sotub10g016990, Sotub10g017020, Sotub10g017030, Sotub10g017040, Sotub10g017050, Sotub10g017060, Sotub10g017100, Sotub10g017130, Sotub10g017150, Sotub10g017200, Sotub10g017270, Sotub10g017280, Sotub10g017300, Sotub10g017310, Sotub10g017320, Sotub10g017660,
Sotub10g017720, Sotub10g017750, Sotub10g017820, Sotub10g017860, Sotub10g017890, Sotub10g017960, Sotub10g017970, Sotub10g018020, Sotub10g018040, Sotub10g018050, Sotub10g018200, Sotub10g018210, Sotub10g018220, Sotub10g018240, Sotub10g018310, Sotub10g018450, Sotub10g018610, Sotub10g018790, Sotub10g018910, Sotub10g018930, Sotub10g019040, Sotub10g019060, Sotub10g019070, Sotub10g019210, Sotub10g019230,
Sotub10g019270, Sotub10g019290, Sotub10g020320, Sotub10g020430, Sotub10g020440, Sotub10g020600, Sotub10g021020, Sotub10g021730, Sotub10g022000, Sotub10g022360, Sotub10g022370, Sotub10g022390, Sotub10g022540, Sotub10g022680, Sotub10g022810, Sotub10g022840, Sotub10g023030, Sotub10g023100, Sotub10g023120, Sotub10g023150, Sotub10g023300, Sotub10g023480, Sotub10g023760, Sotub10g023880, Sotub10g023990,
Sotub10g024140, Sotub10g024380, Sotub10g024390, Sotub10g024590, Sotub10g024690, Sotub10g024940, Sotub10g024950, Sotub10g025140, Sotub10g025170, Sotub10g025270, Sotub10g025350, Sotub10g025520, Sotub10g025530, Sotub10g025860, Sotub10g026120, Sotub10g026160, Sotub10g026600, Sotub10g026720, Sotub10g027060, Sotub10g027150, Sotub10g027300, Sotub10g027470, Sotub10g027680, Sotub10g027840, Sotub10g027850,
Sotub10g027870, Sotub10g027980, Sotub10g027990, Sotub10g028030, Sotub10g028100, Sotub10g028320, Sotub10g028330, Sotub10g028340, Sotub10g028370, Sotub10g028390, Sotub10g028880, Sotub10g029050, Sotub10g029060, Sotub11g005250, Sotub11g005640, Sotub11g006040, Sotub11g006150, Sotub11g006410, Sotub11g006520, Sotub11g006580, Sotub11g006590, Sotub11g006640, Sotub11g006830, Sotub11g007040, Sotub11g007550,
Sotub11g007590, Sotub11g007600, Sotub11g007620, Sotub11g007720, Sotub11g007730, Sotub11g007740, Sotub11g007780, Sotub11g007800, Sotub11g007810, Sotub11g007860, Sotub11g008120, Sotub11g008130, Sotub11g008150, Sotub11g008170, Sotub11g008180, Sotub11g008300, Sotub11g008490, Sotub11g008640, Sotub11g008810, Sotub11g009420, Sotub11g010020, Sotub11g010270, Sotub11g010280, Sotub11g010410, Sotub11g010620,
Sotub11g010880, Sotub11g010900, Sotub11g011100, Sotub11g011110, Sotub11g011210, Sotub11g012010, Sotub11g012160, Sotub11g012240, Sotub11g012250, Sotub11g012260, Sotub11g012270, Sotub11g012650, Sotub11g012980, Sotub11g013020, Sotub11g013030, Sotub11g013220, Sotub11g013360, Sotub11g013480, Sotub11g013670, Sotub11g013700, Sotub11g013720, Sotub11g013770, Sotub11g013960, Sotub11g014010, Sotub11g014150,
Sotub11g014260, Sotub11g014420, Sotub11g014430, Sotub11g014450, Sotub11g014530, Sotub11g014630, Sotub11g014700, Sotub11g014720, Sotub11g014860, Sotub11g014970, Sotub11g014980, Sotub11g014990, Sotub11g015040, Sotub11g015090, Sotub11g015110, Sotub11g015140, Sotub11g015150, Sotub11g015160, Sotub11g015180, Sotub11g015190, Sotub11g015240, Sotub11g015280, Sotub11g015300, Sotub11g015340, Sotub11g015380,
Sotub11g015390, Sotub11g015450, Sotub11g015460, Sotub11g015470, Sotub11g015480, Sotub11g015550, Sotub11g015650, Sotub11g015670, Sotub11g015690, Sotub11g015800, Sotub11g015890, Sotub11g015910, Sotub11g015930, Sotub11g015940, Sotub11g015960, Sotub11g015980, Sotub11g016000, Sotub11g016040, Sotub11g016080, Sotub11g016130, Sotub11g016150, Sotub11g016280, Sotub11g016300, Sotub11g016380, Sotub11g016430,
Sotub11g016580, Sotub11g016610, Sotub11g016760, Sotub11g016790, Sotub11g016840, Sotub11g016890, Sotub11g016920, Sotub11g017000, Sotub11g017010, Sotub11g017050, Sotub11g017130, Sotub11g017160, Sotub11g017230, Sotub11g017400, Sotub11g017430, Sotub11g017450, Sotub11g017460, Sotub11g017470, Sotub11g017500, Sotub11g017550, Sotub11g017560, Sotub11g017570, Sotub11g017580, Sotub11g017650, Sotub11g017660,
Sotub11g017690, Sotub11g017700, Sotub11g017780, Sotub11g017800, Sotub11g017820, Sotub11g017840, Sotub11g017930, Sotub11g017940, Sotub11g017960, Sotub11g017980, Sotub11g018040, Sotub11g018110, Sotub11g018190, Sotub11g018200, Sotub11g018220, Sotub11g018300, Sotub11g018320, Sotub11g018350, Sotub11g018380, Sotub11g018390, Sotub11g018400, Sotub11g018430, Sotub11g018470, Sotub11g018510, Sotub11g018520,
Sotub11g018570, Sotub11g018610, Sotub11g018630, Sotub11g018670, Sotub11g018680, Sotub11g018690, Sotub11g018700, Sotub11g018730, Sotub11g018740, Sotub11g018750, Sotub11g018760, Sotub11g018860, Sotub11g018870, Sotub11g018890, Sotub11g018940, Sotub11g018950, Sotub11g018960, Sotub11g019030, Sotub11g019130, Sotub11g019160, Sotub11g019240, Sotub11g019250, Sotub11g019270, Sotub11g019280, Sotub11g019290,
Sotub11g019300, Sotub11g019310, Sotub11g019350, Sotub11g019360, Sotub11g019380, Sotub11g019390, Sotub11g019430, Sotub11g019440, Sotub11g019450, Sotub11g019530, Sotub11g019540, Sotub11g019550, Sotub11g019570, Sotub11g019610, Sotub11g019630, Sotub11g019700, Sotub11g019780, Sotub11g019790, Sotub11g019850, Sotub11g019900, Sotub11g019940, Sotub11g019960, Sotub11g020110, Sotub11g020170, Sotub11g020200,
Sotub11g020220, Sotub11g020270, Sotub11g020350, Sotub11g020420, Sotub11g020640, Sotub11g020810, Sotub11g020850, Sotub11g020870, Sotub11g020880, Sotub11g020900, Sotub11g020910, Sotub11g020920, Sotub11g021020, Sotub11g021030, Sotub11g021060, Sotub11g021070, Sotub11g021120, Sotub11g021310, Sotub11g021490, Sotub11g021690, Sotub11g021760, Sotub11g022550, Sotub11g023000, Sotub11g023010, Sotub11g023040,
Sotub11g023070, Sotub11g023080, Sotub11g023090, Sotub11g023230, Sotub11g023260, Sotub11g023270, Sotub11g023380, Sotub11g023410, Sotub11g023420, Sotub11g023510, Sotub11g023560, Sotub11g023710, Sotub11g023780, Sotub11g023880, Sotub11g023890, Sotub11g023910, Sotub11g023940, Sotub11g023970, Sotub11g024010, Sotub11g024090, Sotub11g024560, Sotub11g024570, Sotub11g025180, Sotub11g025320, Sotub11g025430,
Sotub11g025550, Sotub11g025640, Sotub11g025800, Sotub11g026190, Sotub11g026260, Sotub11g026270, Sotub11g026540, Sotub11g026750, Sotub11g026900, Sotub11g026930, Sotub11g026950, Sotub11g026970, Sotub11g027010, Sotub11g027030, Sotub11g027040, Sotub11g027050, Sotub11g027130, Sotub11g027140, Sotub11g027160, Sotub11g027190, Sotub11g027400, Sotub11g027670, Sotub11g027680, Sotub11g027690, Sotub11g027700,
Sotub11g027740, Sotub11g027760, Sotub11g027780, Sotub11g028060, Sotub11g028110, Sotub11g028350, Sotub11g028500, Sotub11g028510, Sotub11g028530, Sotub11g028630, Sotub11g028640, Sotub11g028650, Sotub11g029160, Sotub11g029260, Sotub11g029310, Sotub11g029340, Sotub11g029370, Sotub11g029430, Sotub11g029550, Sotub11g029580, Sotub11g029650, Sotub11g030230, Sotub12g005260, Sotub12g005990, Sotub12g006130,
Sotub12g006150, Sotub12g006300, Sotub12g006420, Sotub12g006430, Sotub12g006450, Sotub12g006660, Sotub12g007030, Sotub12g007180, Sotub12g007400, Sotub12g007570, Sotub12g007710, Sotub12g007810, Sotub12g008100, Sotub12g008130, Sotub12g008170, Sotub12g008190, Sotub12g008430, Sotub12g008440, Sotub12g008700, Sotub12g008900, Sotub12g008930, Sotub12g008940, Sotub12g008950, Sotub12g008960, Sotub12g008970,
Sotub12g009000, Sotub12g009010, Sotub12g009060, Sotub12g009130, Sotub12g009140, Sotub12g009390, Sotub12g009410, Sotub12g009640, Sotub12g010000, Sotub12g010260, Sotub12g010480, Sotub12g010590, Sotub12g010870, Sotub12g010940, Sotub12g011040, Sotub12g011160, Sotub12g011530, Sotub12g011540, Sotub12g011550, Sotub12g011570, Sotub12g011580, Sotub12g011780, Sotub12g011840, Sotub12g012020, Sotub12g012140,
Sotub12g012170, Sotub12g012320, Sotub12g012330, Sotub12g012580, Sotub12g012780, Sotub12g012790, Sotub12g012860, Sotub12g012920, Sotub12g012980, Sotub12g012990, Sotub12g013000, Sotub12g013240, Sotub12g013400, Sotub12g013460, Sotub12g013480, Sotub12g013500, Sotub12g013700, Sotub12g013720, Sotub12g013730, Sotub12g013740, Sotub12g013750, Sotub12g013760, Sotub12g013790, Sotub12g013870, Sotub12g014020,
Sotub12g014250, Sotub12g014260, Sotub12g014270, Sotub12g014330, Sotub12g014380, Sotub12g014390, Sotub12g014600, Sotub12g014620, Sotub12g014640, Sotub12g014730, Sotub12g014790, Sotub12g014800, Sotub12g014820, Sotub12g014840, Sotub12g014880, Sotub12g014890, Sotub12g014920, Sotub12g014980, Sotub12g015030, Sotub12g015060, Sotub12g015110, Sotub12g015150, Sotub12g015180, Sotub12g015190, Sotub12g015200,
Sotub12g015260, Sotub12g015270, Sotub12g015280, Sotub12g015290, Sotub12g015360, Sotub12g015370, Sotub12g015390, Sotub12g015400, Sotub12g015430, Sotub12g015440, Sotub12g015450, Sotub12g015460, Sotub12g015480, Sotub12g015510, Sotub12g015530, Sotub12g015550, Sotub12g015570, Sotub12g015580, Sotub12g015740, Sotub12g015770, Sotub12g015840, Sotub12g015910, Sotub12g016020, Sotub12g016040, Sotub12g016050,
Sotub12g016070, Sotub12g016080, Sotub12g016110, Sotub12g016170, Sotub12g016190, Sotub12g016200, Sotub12g016220, Sotub12g016230, Sotub12g016250, Sotub12g016260, Sotub12g016320, Sotub12g016390, Sotub12g016410, Sotub12g016580, Sotub12g016590, Sotub12g016620, Sotub12g016670, Sotub12g016690, Sotub12g016710, Sotub12g016730, Sotub12g016740, Sotub12g016750, Sotub12g016840, Sotub12g016850, Sotub12g016860,
Sotub12g016890, Sotub12g016950, Sotub12g017010, Sotub12g017020, Sotub12g017040, Sotub12g017080, Sotub12g017120, Sotub12g017140, Sotub12g017170, Sotub12g017180, Sotub12g017220, Sotub12g017250, Sotub12g017260, Sotub12g017270, Sotub12g017320, Sotub12g017350, Sotub12g017370, Sotub12g017410, Sotub12g017420, Sotub12g017450, Sotub12g017460, Sotub12g017520, Sotub12g017530, Sotub12g017550, Sotub12g017560,
Sotub12g017590, Sotub12g017630, Sotub12g017640, Sotub12g017660, Sotub12g017710, Sotub12g017720, Sotub12g017730, Sotub12g017740, Sotub12g017750, Sotub12g017860, Sotub12g017880, Sotub12g017890, Sotub12g017910, Sotub12g017930, Sotub12g017940, Sotub12g017960, Sotub12g018020, Sotub12g018030, Sotub12g018050, Sotub12g018170, Sotub12g018180, Sotub12g018190, Sotub12g018200, Sotub12g018240, Sotub12g018270,
Sotub12g018280, Sotub12g018320, Sotub12g018360, Sotub12g018410, Sotub12g018450, Sotub12g018530, Sotub12g018640, Sotub12g018660, Sotub12g018670, Sotub12g018770, Sotub12g018820, Sotub12g018910, Sotub12g019020, Sotub12g019180, Sotub12g019240, Sotub12g019300, Sotub12g019400, Sotub12g019450, Sotub12g019460, Sotub12g019520, Sotub12g019530, Sotub12g019570, Sotub12g019590, Sotub12g019600, Sotub12g019610,
Sotub12g019640, Sotub12g019660, Sotub12g019690, Sotub12g019700, Sotub12g019710, Sotub12g019730, Sotub12g019810, Sotub12g019820, Sotub12g019830, Sotub12g019840, Sotub12g019850, Sotub12g019860, Sotub12g019870, Sotub12g019880, Sotub12g019890, Sotub12g019900, Sotub12g019910, Sotub12g019920, Sotub12g019930, Sotub12g019990, Sotub12g020010, Sotub12g020030, Sotub12g020070, Sotub12g020080, Sotub12g020100,
Sotub12g020120, Sotub12g020160, Sotub12g020180, Sotub12g020200, Sotub12g020250, Sotub12g020270, Sotub12g020280, Sotub12g020290, Sotub12g020390, Sotub12g020430, Sotub12g020450, Sotub12g020480, Sotub12g020540, Sotub12g020570, Sotub12g020590, Sotub12g020600, Sotub12g020630, Sotub12g020670, Sotub12g020710, Sotub12g020750, Sotub12g020760, Sotub12g020780, Sotub12g020790, Sotub12g020840, Sotub12g020980,
Sotub12g021120, Sotub12g021150, Sotub12g021160, Sotub12g021200, Sotub12g021230, Sotub12g021260, Sotub12g021270, Sotub12g021400, Sotub12g021420, Sotub12g021440, Sotub12g021570, Sotub12g021700, Sotub12g021970, Sotub12g022280, Sotub12g022350, Sotub12g022370, Sotub12g022390, Sotub12g022400, Sotub12g022460, Sotub12g022480, Sotub12g022500, Sotub12g022530, Sotub12g022590, Sotub12g022650, Sotub12g022690,
Sotub12g022940, Sotub12g022970, Sotub12g023090, Sotub12g023150, Sotub12g023160, Sotub12g023170, Sotub12g023180, Sotub12g023210, Sotub12g023290, Sotub12g023330, Sotub12g023340, Sotub12g023360, Sotub12g023370, Sotub12g023380, Sotub12g023400, Sotub12g023410, Sotub12g023560, Sotub12g023570, Sotub12g023610, Sotub12g023620, Sotub12g023630, Sotub12g023640, Sotub12g023770, Sotub12g023870, Sotub12g023880,
Sotub12g023900, Sotub12g023970, Sotub12g024070, Sotub12g024190, Sotub12g024570, Sotub12g024600, Sotub12g024710, Sotub12g024770, Sotub12g024790, Sotub12g024800, Sotub12g024870, Sotub12g024890, Sotub12g024900, Sotub12g024910, Sotub12g024920, Sotub12g024980, Sotub12g024990, Sotub12g025000, Sotub12g025010, Sotub12g025100, Sotub12g025170, Sotub12g025370, Sotub12g025380, Sotub12g025410, Sotub12g025540,
Sotub12g025850, Sotub12g026680, Sotub12g026700, Sotub12g026960, Sotub12g027000, Sotub12g027270, Sotub12g027320, Sotub12g027640, Sotub12g027770, Sotub12g028000, Sotub12g028310, Sotub12g029110, Sotub12g029120, Sotub12g029250, Sotub12g029360, Sotub12g029570, Sotub12g029630, Sotub12g029640, Sotub12g029810, Sotub12g029930, Sotub12g029980, Sotub12g030610, Sotub12g030620, Sotub12g030670, Sotub12g030700,
Sotub12g030850, Sotub12g031060, Sotub12g031070, Sotub12g031560, Sotub12g031580, Sotub12g031590, Sotub12g031720, Sotub12g031870, Sotub12g031880, Sotub12g031900, Sotub12g032080, Sotub12g032160, Sotub12g032180, Sotub12g032350, Sotub12g032360, Sotub12g032380, Sotub12g032400, Sotub12g032820

MapMan bin: not assigned
Identifier: 35
Child terms with annotated genes: not assigned > not annotated (37443)
